A KEGG organism pathway
Organism: Haloarcula marismortui ATCC 33800 (Prokaryotes > Archaea > Methanobacteriota > Haloarcula)
Derived from the reference map by orthology, which does not show that the pathway is active here.

Reaction sequence 1:
1) D-Gluconic acid => 2-Dehydro-3-deoxy-D-gluconate. D-Gluconic acid <=> 2-Dehydro-3-deoxy-D-gluconate + H2O (R01538, EC 4.2.1.140). Catalysed by gluconate/galactonate dehydratase: KDQ40_07110.
2) 2-Dehydro-3-deoxy-D-gluconate => 2-Dehydro-3-deoxy-6-phospho-D-gluconate. ATP + 2-Dehydro-3-deoxy-D-gluconate <=> ADP + 2-Dehydro-3-deoxy-6-phospho-D-gluconate (R01541, EC 2.7.1.45). Catalysed by 2-dehydro-3-deoxygluconokinase: KDQ40_07240, KDQ40_14370.
3) 2-Dehydro-3-deoxy-6-phospho-D-gluconate <=> D-Glyceraldehyde 3-phosphate + Pyruvate (R05605, EC 4.1.2.14, 4.1.2.55). Catalysed by 2-dehydro-3-deoxyphosphogluconate aldolase / (4S)-4-hydroxy-2-oxoglutarate aldolase: eda (KDQ40_11815).
4) D-Glyceraldehyde 3-phosphate => 3-Phospho-D-glyceroyl phosphate. D-Glyceraldehyde 3-phosphate + Orthophosphate + NAD+ <=> 3-Phospho-D-glyceroyl phosphate + NADH + H+ (R01061, EC 1.2.1.12, 1.2.1.59). Catalysed by glyceraldehyde 3-phosphate dehydrogenase (phosphorylating): gap (KDQ40_15345); glyceraldehyde-3-phosphate dehydrogenase (NAD(P)+) (phosphorylating): KDQ40_15705. Alternatively: D-Glyceraldehyde 3-phosphate + Orthophosphate + NADP+ <=> 3-Phospho-D-glyceroyl phosphate + NADPH + H+ (R01063, EC 1.2.1.59). Catalysed by glyceraldehyde-3-phosphate dehydrogenase (NAD(P)+) (phosphorylating): KDQ40_15705.
5) 3-Phospho-D-glyceroyl phosphate => 3-Phospho-D-glycerate. ATP + 3-Phospho-D-glycerate <=> ADP + 3-Phospho-D-glyceroyl phosphate (R01512, EC 2.7.2.3). Catalysed by phosphoglycerate kinase: KDQ40_15340.

Reaction sequence 2 (genes listed for only part of it):
1) beta-D-Glucose 6-phosphate => D-Glucono-1,5-lactone 6-phosphate. beta-D-Glucose 6-phosphate + NAD+ <=> D-Glucono-1,5-lactone 6-phosphate + NADH + H+ (R10907, EC 1.1.1.388). Catalysed by NAD+ dependent glucose-6-phosphate dehydrogenase: KDQ40_15555.
2) D-Glucono-1,5-lactone 6-phosphate => 6-Phospho-D-gluconate. Reaction R02035. No gene is listed for this step.
3) 6-Phospho-D-gluconate => D-Ribulose 5-phosphate. 6-Phospho-D-gluconate + NADP+ <=> D-Ribulose 5-phosphate + CO2 + NADPH + H+ (R01528, EC 1.1.1.44). Catalysed by 6-phosphogluconate dehydrogenase: gnd (KDQ40_00020). Alternatively: 6-Phospho-D-gluconate + NAD+ <=> D-Ribulose 5-phosphate + CO2 + NADH + H+ (R10221, EC 1.1.1.343). Catalysed by 6-phosphogluconate dehydrogenase: gnd.

Further reactions:
* D-Ribulose 5-phosphate <=> D-Ribose 5-phosphate. D-Ribose 5-phosphate <=> D-Ribulose 5-phosphate (R01056, EC 5.3.1.6). Catalysed by ribose 5-phosphate isomerase A: rpiA (KDQ40_14280).
* D-Fructose 6-phosphate <=> alpha-D-Glucose 6-phosphate. alpha-D-Glucose 6-phosphate <=> D-Fructose 6-phosphate (R13199, EC 5.3.1.9). Catalysed by glucose-6-phosphate isomerase: KDQ40_11395.
* alpha-D-Glucose 6-phosphate <=> beta-D-Glucose 6-phosphate (R02739, EC 5.3.1.9). Catalysed by glucose-6-phosphate isomerase: KDQ40_11395.
* D-Fructose 1,6-bisphosphate <=> D-Glyceraldehyde 3-phosphate. D-Fructose 1,6-bisphosphate <=> Glycerone phosphate + D-Glyceraldehyde 3-phosphate (R01068, EC 4.1.2.13). Catalysed by fructose-bisphosphate aldolase, class I: KDQ40_08090; fructose-bisphosphate aldolase / 2-amino-3,7-dideoxy-D-threo-hept-6-ulosonate synthase: KDQ40_01440.
* D-Ribose 5-phosphate <=> 5-Phospho-alpha-D-ribose 1-diphosphate. ATP + D-Ribose 5-phosphate <=> AMP + 5-Phospho-alpha-D-ribose 1-diphosphate (R01049, EC 2.7.6.1). Catalysed by ribose-phosphate pyrophosphokinase: prs (KDQ40_14020).
* D-Glyceraldehyde => D-Glycerate. D-Glyceraldehyde + H2O + Oxidized ferredoxin <=> D-Glycerate + H+ + Reduced ferredoxin (R08571, EC 1.2.7.5). Catalysed by aldehyde:ferredoxin oxidoreductase: KDQ40_00575, KDQ40_03930.
* D-Fructose 1,6-bisphosphate => D-Fructose 6-phosphate. D-Fructose 1,6-bisphosphate + H2O <=> D-Fructose 6-phosphate + Orthophosphate (R00762, EC 3.1.3.11). Catalysed by fructose-1,6-bisphosphatase I: KDQ40_04735, KDQ40_06385.
* alpha-D-Glucose 6-phosphate <=> beta-D-Fructose 6-phosphate (R02740, EC 5.3.1.9). Catalysed by glucose-6-phosphate isomerase: KDQ40_11395.
* D-Glycerate => 2-Phospho-D-glycerate. D-Glycerate + ATP <=> 2-Phospho-D-glycerate + ADP (R08572, EC 2.7.1.165). Catalysed by glycerate 2-kinase: KDQ40_19385.
* D-Glucose => D-Glucono-1,5-lactone. D-Glucose + Quinone <=> D-Glucono-1,5-lactone + Hydroquinone (R00305, EC 1.1.5.9). Catalysed by glucose dehydrogenase: KDQ40_07900.
* alpha-D-Ribose 1-phosphate <=> D-Ribose 5-phosphate (R01057, EC 5.4.2.2, 5.4.2.7). Catalysed by phosphomannomutase / phosphoglucomutase: glmM (KDQ40_14500); phosphopentomutase: KDQ40_07555.
* 2-Deoxy-D-ribose 1-phosphate <=> 2-Deoxy-D-ribose 5-phosphate (R02749, EC 5.4.2.7). Catalysed by phosphopentomutase: KDQ40_07555.
* 2-Deoxy-D-ribose 5-phosphate <=> D-Glyceraldehyde 3-phosphate. 2-Deoxy-D-ribose 5-phosphate <=> D-Glyceraldehyde 3-phosphate + Acetaldehyde (R01066, EC 4.1.2.4). Catalysed by deoxyribose-phosphate aldolase: deoC (KDQ40_10250).
* alpha-D-Ribose 1-phosphate => D-Ribose 1,5-bisphosphate. alpha-D-Ribose 1-phosphate + ATP <=> D-Ribose 1,5-bisphosphate + ADP (R13089, EC 2.7.1.239). Catalysed by alpha-D-ribose-1-phosphate 5-kinase (ATP): KDQ40_08535.

Other genes on the map:
* KDQ40_05680: glucose 1-dehydrogenase [K22969; EC 1.1.1.47]

Name of this pathway: Pentose phosphate pathway - Haloarcula marismortui ATCC 33800
KEGG pathway hsin00030
Class: Metabolism > Carbohydrate metabolism

Modules complete in this genome:
* PRPP biosynthesis, ribose-5P => PRPP (M00005)
* Semi-phosphorylative Entner-Doudoroff pathway, gluconate => glycerate-3P (M00308)
